A KEGG organism pathway
Organism: Phascolarctos cinereus (koala) (Eukaryotes > Animals > Mammals > other Metatheria)
The steps and any description are KEGG's general ones. This genome's genes are matched to them by orthology.

Interactions and regulation (reference wiring, genes placed by orthology):
  Calcium cation activates CASR.
  CASR activates GNAI1/GNAI2/GNAI3 and GNAQ/GNA11.
  GNAI1/GNAI2/GNAI3 inhibits ADCY1 group (ADCY1, ADCY2, ADCY3, ADCY4, ADCY5, ADCY6, ADCY7, ADCY8, ADCY9).
  ADCY1 group activates 3',5'-Cyclic AMP.
  GNAQ/GNA11 activates PLCB3 group (PLCB3, PLCB1, PLCB4, PLCB2).
  PLCB3 group activates D-myo-Inositol 1,4,5-trisphosphate.
  D-myo-Inositol 1,4,5-trisphosphate activates ITPR1/ITPR2/ITPR3.
  GCM2/GCM1 induces expression of PTH.
  MAFB induces expression of PTH.
  GATA3 induces expression of PTH.
  SP1 induces expression of PTH.
  FGF23 activates FGFR1.
  FGFR1 binds KL.
  Calcitriol activates VDR.
  VDR represses expression of PTH.
  MAPK1/MAPK3 activates EGR1.
  EGR1 represses expression of PTH.
  The complex of FGFR1 + KL indirectly activates MAPK1/MAPK3.
  MAPK1/MAPK3 activates SGK1 by phosphorylation.
  MAPK1/MAPK3 indirectly inhibits CYP27B1.
  MAPK1/MAPK3 indirectly activates CYP24A1.
  SGK1 activates WNK4 group (WNK4, WNK3, WNK2, WNK1) and NHERF1 by phosphorylation.
  WNK4 group activates TRPV5 and OXSR1/STK39 by phosphorylation.
  OXSR1/STK39 activates SLC12A3 by phosphorylation.
  Calcium cation activates PRKCA/PRKCB/PRKCG.
  PRKCA/PRKCB/PRKCG activates TRPV5 and NHERF1 by phosphorylation.
  SLC34A3 group (SLC34A3, SLC34A1, 110212319 [SLC34A], 110212327 [SLC34A], 110212336 [SLC34A]) binds NHERF1.
  PTH activates PTH1R.
  PTH1R activates ARRB2/ARRB1, GNAQ/GNA11, GNAS, GNA12/GNA13 and GNAI1/GNAI2/GNAI3.
  PLCB3 group activates Diacylglycerol.
  Diacylglycerol activates PRKCA/PRKCB/PRKCG.
  GNA12/GNA13 activates ARHGEF1/ARHGEF11/AKAP13.
  ARHGEF1/ARHGEF11/AKAP13 activates RHOA/110209670 [RHOA].
  RHOA/110209670 [RHOA] activates PLD2/PLD1.
  GNAS activates ADCY1 group.
  3',5'-Cyclic AMP activates PRKACB/PRKACA/110199822 [PKA].
  PRKACB/PRKACA/110199822 [PKA] indirectly activates CYP27B1.
  PRKACB/PRKACA/110199822 [PKA] indirectly inhibits CYP24A1 and MEF2A/MEF2C/MEF2D.
  PRKACB/PRKACA/110199822 [PKA] activates TRPV5, NHERF1, NACA, CREB1 group (CREB1, ATF2, CREB3L3, CREB3, CREB3L4, CREB3L2, CREB3L1, ATF4, CREB5, ATF6B) and RUNX2 by phosphorylation.
  PRKACB/PRKACA/110199822 [PKA] indirectly induces expression of NR4A2.
  NR4A2 induces expression of FGF23.
  MEF2A/MEF2C/MEF2D induces expression of SOST.
  RUNX2 induces expression of MMP13.
  CREB1 group induces expression of TNFSF11, BCL2, CDKN1A and FOS.
  ARRB2/ARRB1 activates ARAF/BRAF/RAF1.
  ARAF/BRAF/RAF1 activates MAP2K1 by phosphorylation.
  MAP2K1 activates MAPK1/MAPK3 by phosphorylation.
  GNAI1/GNAI2/GNAI3 activates MMP14 group (MMP14, MMP15, MMP16, MMP17, MMP24, MMP25).
  MMP14 group activates HBEGF.
  HBEGF activates EGFR.
  EGFR indirectly activates MAPK1/MAPK3.
  PTHLH/110217265 [PTHLH] activates PTH1R.
  The complex of NACA + JUND induces expression of BGLAP and LRP5/LRP6.
  FOS binds RUNX2.

Genes:
  PLD2 (110194332): phospholipase D2 isoform X1 [K01115; EC 3.1.4.4]
  PLD1 (110204050): phospholipase D1 isoform X1 [K01115; EC 3.1.4.4]
  BCL2 (110214751): LOW QUALITY PROTEIN: apoptosis regulator Bcl-2 [K02161]
  PRKCA (110218307): protein kinase C alpha type [K02677; EC 2.7.11.13]
  LRP5 (110195386): low density lipoprotein receptor-related protein 5/6 [K03068]
  LRP6 (110218690): low density lipoprotein receptor-related protein 5/6 [K03068]
  NACA (110210951): nascent polypeptide-associated complex subunit alpha [K03626]
  110199822: cAMP-dependent protein kinase catalytic subunit alpha [K04345; EC 2.7.11.11]
  PRKACB (110209926): cAMP-dependent protein kinase catalytic subunit beta [K04345; EC 2.7.11.11]
  PRKACA (110214178): cAMP-dependent protein kinase catalytic subunit alpha isoform X1 [K04345; EC 2.7.11.11]
  GNA12 (110200100): guanine nucleotide-binding protein subunit alpha-12 [K04346]
  EGFR (110204990): epidermal growth factor receptor isoform X1 [K04361; EC 2.7.10.1]
  FGFR1 (110207578): fibroblast growth factor receptor 1 isoform X1 [K04362; EC 2.7.10.1]
  BRAF (110216339): serine/threonine-protein kinase B-raf isoform X1 [K04365; EC 2.7.11.1]
  RAF1 (110204892): RAF proto-oncogene serine/threonine-protein kinase isoform X1 [K04366; EC 2.7.11.1]
  MAP2K1 (110205943): dual specificity mitogen-activated protein kinase kinase 1 [K04368; EC 2.7.12.2]
  MAPK1 (110215167): LOW QUALITY PROTEIN: mitogen-activated protein kinase 1 [K04371; EC 2.7.11.24]
  MAPK3 (110221918): mitogen-activated protein kinase 3 [K04371; EC 2.7.11.24]
  ATF4 (110205802): cyclic AMP-dependent transcription factor ATF-4 [K04374]
  FOS (110208312): proto-oncogene c-Fos [K04379]
  ARRB2 (110194241): beta-arrestin-2 [K04439]
  ARRB1 (110210569): beta-arrestin-1 isoform X1 [K04439]
  JUND (110223456): transcription factor jun-D [K04449]
  ATF2 (110211588): cyclic AMP-dependent transcription factor ATF-2 [K04450]
  MEF2C (110222895): myocyte-specific enhancer factor 2C isoform X1 [K04454]
  110209670: transforming protein RhoA-like isoform X1 [K04513]
  RHOA (110216905): transforming protein RhoA [K04513]
  PTH1R (110216991): parathyroid hormone\/parathyroid hormone-related peptide receptor isoform X1 [K04585]
  CASR (110208103): LOW QUALITY PROTEIN: extracellular calcium-sensing receptor [K04612]
  GNAI1 (110206959): guanine nucleotide-binding protein G(i) subunit alpha-1 [K04630]
  GNAI2 (110216929): guanine nucleotide-binding protein G(i) subunit alpha-2 [K04630]
  GNAI3 (110218213): guanine nucleotide-binding protein G(k) subunit alpha isoform X1 [K04630]
  GNAS (110205152): guanine nucleotide-binding protein G(s) subunit alpha [K04632]
  GNAQ (110214560): guanine nucleotide-binding protein G(q) subunit alpha [K04634]
  GNA11 (110223412): guanine nucleotide-binding protein subunit alpha-11 [K04635]
  GNA13 (110218195): guanine nucleotide-binding protein subunit alpha-13 [K04639]
  SP1 (110194006): transcription factor Sp1 [K04684]
  ITPR1 (110195613): inositol 1,4,5-trisphosphate receptor type 1 isoform X1 [K04958]
  ITPR2 (110193334): inositol 1,4,5-trisphosphate receptor type 2 [K04959]
  ITPR3 (110217180): inositol 1,4,5-trisphosphate receptor type 3 [K04960]
  TRPV5 (110216231): transient receptor potential cation channel subfamily V member 5 [K04974]
  PTH (110218925): parathyroid hormone [K05261]
  TNFSF11 (110201421): tumor necrosis factor ligand superfamily member 11 [K05473]
  PLCB3 (110195440): LOW QUALITY PROTEIN: 1-phosphatidylinositol 4,5-bisphosphate phosphodiesterase beta-3 [K05858; EC 3.1.4.11]
  PLCB1 (110207938): 1-phosphatidylinositol 4,5-bisphosphate phosphodiesterase beta-1 isoform X1 [K05858; EC 3.1.4.11]
  PLCB4 (110207974): 1-phosphatidylinositol 4,5-bisphosphate phosphodiesterase beta-4 isoform X1 [K05858; EC 3.1.4.11]
  PLCB2 (110223673): 1-phosphatidylinositol 4,5-bisphosphate phosphodiesterase beta-2 isoform X1 [K05858; EC 3.1.4.11]
  CREB1 (110223284): cyclic AMP-responsive element-binding protein 1 isoform X1 [K05870]
  CDKN1A (110217257): cyclin-dependent kinase inhibitor 1 isoform X1 [K06625]
  CYP24A1 (110206681): 1,25-dihydroxyvitamin D(3) 24-hydroxylase, mitochondrial [K07436; EC 1.14.15.16]
  CYP27B1 (110210991): 25-hydroxyvitamin D-1 alpha hydroxylase, mitochondrial [K07438; EC 1.14.15.18]
  MMP14 (110223023): matrix metalloproteinase-14 (membrane-inserted) [K07763; EC 3.4.24.80]
  MMP13 (110214933): matrix metalloproteinase-13 (collagenase 3) [K07994; EC 3.4.24.-]
  MMP15 (110192386): matrix metalloproteinase-15 (membrane-inserted) [K07995; EC 3.4.24.-]
  MMP16 (110196728): matrix metalloproteinase-16 (membrane-inserted) [K07996; EC 3.4.24.-]
  MMP17 (110220321): matrix metalloproteinase-17 (membrane-inserted) [K07997; EC 3.4.24.-]
  MMP24 (110216785): matrix metalloproteinase-24 (membrane-inserted) [K08002; EC 3.4.24.-]
  MMP25 (110214578): matrix metalloproteinase-25 (membrane-inserted) [K08003; EC 3.4.24.-]
  ADCY1 (110197533): adenylate cyclase type 1 [K08041; EC 4.6.1.1]
  ADCY2 (110220436): adenylate cyclase type 2 [K08042; EC 4.6.1.1]
  ADCY3 (110206523): LOW QUALITY PROTEIN: adenylate cyclase type 3 [K08043; EC 4.6.1.1]
  ADCY4 (110197384): adenylate cyclase type 4 isoform X1 [K08044; EC 4.6.1.1]
  ADCY5 (110208122): LOW QUALITY PROTEIN: adenylate cyclase type 5 [K08045; EC 4.6.1.1]
  ADCY6 (110201474): LOW QUALITY PROTEIN: adenylate cyclase type 6 [K08046; EC 4.6.1.1]
  ADCY7 (110207473): adenylate cyclase type 7 isoform X1 [K08047; EC 4.6.1.1]
  ADCY8 (110216073): LOW QUALITY PROTEIN: adenylate cyclase type 8 [K08048; EC 4.6.1.1]
  ADCY9 (110214660): LOW QUALITY PROTEIN: adenylate cyclase type 9 [K08049; EC 4.6.1.1]
  HBEGF (110220941): heparin-binding EGF-like growth factor [K08523]
  RXRA (110205364): retinoic acid receptor RXR-alpha isoform X1 [K08524]
  RXRB (110199336): retinoic acid receptor RXR-beta isoform X1 [K08525]
  RXRG (110209882): retinoic acid receptor RXR-gamma isoform X1 [K08526]
  VDR (110201495): LOW QUALITY PROTEIN: vitamin D3 receptor [K08539]
  NR4A2 (110220764): nuclear receptor subfamily 4 group A member 2 isoform X1 [K08558]
  OXSR1 (110197019): serine/threonine-protein kinase OSR1/STK39 [K08835; EC 2.7.11.1]
  STK39 (110211533): serine/threonine-protein kinase OSR1/STK39 [K08835; EC 2.7.11.1]
  ARAF (110201017): LOW QUALITY PROTEIN: serine/threonine-protein kinase A-Raf [K08845; EC 2.7.11.1]
  WNK4 (110198383): LOW QUALITY PROTEIN: serine/threonine-protein kinase WNK4 [K08867; EC 2.7.11.1]
  WNK3 (110203534): serine/threonine-protein kinase WNK3 isoform X1 [K08867; EC 2.7.11.1]
  WNK2 (110205026): LOW QUALITY PROTEIN: serine/threonine-protein kinase WNK2 [K08867; EC 2.7.11.1]
  WNK1 (110218678): serine/threonine-protein kinase WNK1 isoform X1 [K08867; EC 2.7.11.1]
  MAFB (110211472): transcription factor MafB [K09036]
  CREB5 (110213063): cyclic AMP-responsive element-binding protein 5 isoform X1 [K09047]
  CREB3L3 (110197489): cyclic AMP-responsive element-binding protein 3-like protein 3 isoform X1 [K09048]
  CREB3 (110201451): cyclic AMP-responsive element-binding protein 3 isoform X1 [K09048]
  CREB3L4 (110211994): cyclic AMP-responsive element-binding protein 3-like protein 4 isoform X1 [K09048]
  CREB3L2 (110216252): cyclic AMP-responsive element-binding protein 3-like protein 2 isoform X1 [K09048]
  CREB3L1 (110224036): cyclic AMP-responsive element-binding protein 3-like protein 1 [K09048]
  ATF6B (110199423): LOW QUALITY PROTEIN: cyclic AMP-dependent transcription factor ATF-6 beta [K09049]
  EGR1 (110220904): early growth response protein 1 [K09203]
  MEF2A (110192618): myocyte-specific enhancer factor 2A isoform X1 [K09260]
  MEF2D (110211915): myocyte-specific enhancer factor 2D isoform X1 [K09262]
  RUNX2 (110213479): runt-related transcription factor 2 isoform X1 [K09278]
  ARHGEF1 (110219909): Rho guanine nucleotide exchange factor 1 [K12330]
  ARHGEF11 (110211899): Rho guanine nucleotide exchange factor 11 [K12331]
  110202749: cAMP-specific 3',5'-cyclic phosphodiesterase 4D isoform X1 [K13293; EC 3.1.4.53]
  PDE4B (110212893): cAMP-specific 3',5'-cyclic phosphodiesterase 4B isoform X1 [K13293; EC 3.1.4.53]
  PDE4A (110214295): cAMP-specific 3',5'-cyclic phosphodiesterase 4A isoform X1 [K13293; EC 3.1.4.53]
  PDE4C (110223373): LOW QUALITY PROTEIN: cAMP-specific 3',5'-cyclic phosphodiesterase 4C [K13293; EC 3.1.4.53]
  SGK1 (110208905): serine/threonine-protein kinase Sgk1 isoform X1 [K13302; EC 2.7.11.1]
  NHERF1 (110219268): Na(+)/H(+) exchange regulatory cofactor NHE-RF1 [K13365]
  SLC12A3 (110193769): solute carrier family 12 member 3 isoform X1 [K14426]
  SLC34A3 (110205276): sodium-dependent phosphate transport protein 2C [K14683]
  110212319: sodium-dependent phosphate transport protein 2B-like [K14683]
  110212327: LOW QUALITY PROTEIN: sodium-dependent phosphate transport protein 2B-like [K14683]
  110212336: sodium-dependent phosphate transport protein 2B-like isoform X1 [K14683]
  SLC34A1 (110216849): sodium-dependent phosphate transport protein 2A [K14683]
  KL (110215601): klotho [K14756; EC 3.2.1.31]
  AKAP13 (110193016): A-kinase anchor protein 13 [K16529]
  SOST (110198451): sclerostin [K16834]
  GATA3 (110193364): trans-acting T-cell-specific transcription factor GATA-3 isoform X1 [K17895]
  PRKCB (110214622): protein kinase C beta type isoform X1 [K19662; EC 2.7.11.13]
  PRKCG (110220182): LOW QUALITY PROTEIN: protein kinase C gamma type [K19663; EC 2.7.11.13]
  GCM2 (110192020): chorion-specific transcription factor GCMb [K21598]
  GCM1 (110213561): chorion-specific transcription factor GCMa [K21598]
  FGF23 (110218759): fibroblast growth factor 23 [K22428]
  PTHLH (110201499): parathyroid hormone-related protein isoform X1 [K22608]
  110217265: parathyroid hormone-like [K22608]
  BGLAP (110211927): osteocalcin [K22609]

This pathway is Parathyroid hormone synthesis, secretion and action - Phascolarctos cinereus (koala).
KEGG pathway pcw04928
Class: Organismal Systems > Endocrine system

Parathyroid hormone (PTH) is a key regulator of calcium and phosphorus homeostasis. The principal regulators of PTH secretion are extracellular ionized calcium (Ca2+) and 1,25-dihydroxyvitamin D (1,25(OH)2D3). Under conditions of dietary Ca restriction, a decrement in serum Ca concentration induces release of PTH from the parathyroid gland. PTH acts on bone and kidney to stimulate bone turnover, increase the circulating levels of 1,25(OH)2D3 and calcium and inhibit the reabsorption of phosphate from the glomerular filtrate. This hormone exerts its actions via binding to the PTH/PTH-related peptide receptor (PTH1R). PTH1R primarily activates two sub-types of heterotrimeric Gproteins: Gs and Gq , which in turn regulate the activity of adenylyl cyclases and phospholipase C (PLC) that control the flow of cAMP/PKA and IP/PKC signaling cascades, respectively.
